Organism: Enterococcus saccharolyticus subsp. saccharolyticus ATCC 43076. Proteins placed by automatic annotation (unreviewed entries).

Sub-pathway: D-ribose 5-phosphate from beta-D-ribopyranose
Step 2 of 2: ribokinase (EC 2.7.1.15). Genes: rbsK (OMQ_01990, S0NLL8)
  D-ribose + ATP = D-ribose 5-phosphate + ADP + H(+) [RHEA:13697]

Pathway: D-ribose degradation (carbohydrate metabolism) in Enterococcus saccharolyticus subsp. saccharolyticus ATCC 43076.
